Pathway: Cobalamin transport and metabolism - Stappia indica
KEGG pathway siw04980
Organism: Stappia indica (Prokaryotes > Bacteria > Alphaproteobacteria > Stappia)
Derived from the reference map by orthology, which does not show that the pathway is active here.
Class: Organismal Systems > Digestive system

Interactions and regulation (reference wiring, genes placed by orthology)
* Key: -> activation, -| inhibition, => induced expression, =| repressed expression, --- binding, -+- dissociation, ..> indirect effect, -/- lost interaction, ... state change.
* GH266_11765 [MMAB] -> Cob(II)alamin (binding/association)
* Cobamide coenzyme -> scpA
* Cobamide coenzyme --- GH266_05475 [MMAA]
* GH266_05475 [MMAA] --- scpA

Genes
* GH266_11765: cob(I)yrinic acid a,c-diamide adenosyltransferase [K00798; EC 2.5.1.17]
* GH266_05475: methylmalonyl Co-A mutase-associated GTPase MeaB [K07588; EC 3.6.5.-]
* scpA (GH266_03580): methylmalonyl-CoA mutase [K01847; EC 5.4.99.2]
* bmt (GH266_21860): betaine--homocysteine S-methyltransferase [K00548; EC 2.1.1.13]
* metH (GH266_06860): methionine synthase [K00548; EC 2.1.1.13]
* GH266_21915: methyltetrahydrofolate cobalamin methyltransferase [K00548; EC 2.1.1.13]
